A KEGG organism pathway
Organism: Pseudomonas lijiangensis (Prokaryotes > Bacteria > other Gammaproteobacteria > Pseudomonas)
Projected from a reference pathway through KEGG orthologs, so not all of it need apply to this organism.

[Reaction sequence 1]
1. GTP => 2,5-Diamino-6-(5-phospho-D-ribosylamino)pyrimidin-4(3H)-one. GTP + 4 H2O <=> Formate + 2,5-Diamino-6-(5-phospho-D-ribosylamino)pyrimidin-4(3H)-one + 2 Orthophosphate (R00425, EC 3.5.4.25). Catalysed by GTP cyclohydrolase II: ribA (KQP88_21555); 3,4-dihydroxy 2-butanone 4-phosphate synthase / GTP cyclohydrolase II: KQP88_10480, ribB (KQP88_21580).
2. 2,5-Diamino-6-(5-phospho-D-ribosylamino)pyrimidin-4(3H)-one => 5-Amino-6-(5'-phosphoribosylamino)uracil. 2,5-Diamino-6-(5-phospho-D-ribosylamino)pyrimidin-4(3H)-one + H2O <=> 5-Amino-6-(5'-phosphoribosylamino)uracil + Ammonia (R03459, EC 3.5.4.26). Catalysed by diaminohydroxyphosphoribosylaminopyrimidine deaminase / 5-amino-6-(5-phosphoribosylamino)uracil reductase: ribD (KQP88_21590).
3. 5-Amino-6-(5'-phosphoribosylamino)uracil => 5-Amino-6-(5'-phospho-D-ribitylamino)uracil. 5-Amino-6-(5'-phospho-D-ribitylamino)uracil + NADP+ <=> 5-Amino-6-(5'-phosphoribosylamino)uracil + NADPH + H+ (R03458, EC 1.1.1.193). Catalysed by diaminohydroxyphosphoribosylaminopyrimidine deaminase / 5-amino-6-(5-phosphoribosylamino)uracil reductase: ribD.
4. 5-Amino-6-(5'-phospho-D-ribitylamino)uracil => 5-Amino-6-(1-D-ribitylamino)uracil. 5-Amino-6-(5'-phospho-D-ribitylamino)uracil + H2O <=> 5-Amino-6-(1-D-ribitylamino)uracil + Orthophosphate (R07280, EC 3.1.3.104). Catalysed by FMN hydrolase / 5-amino-6-(5-phospho-D-ribitylamino)uracil phosphatase: KQP88_00940.
5. New starting compound: D-Ribulose 5-phosphate => L-3,4-Dihydroxybutan-2-one 4-phosphate. D-Ribulose 5-phosphate <=> L-3,4-Dihydroxybutan-2-one 4-phosphate + Formate (R07281, EC 4.1.99.12). Catalysed by 3,4-dihydroxy 2-butanone 4-phosphate synthase / GTP cyclohydrolase II: KQP88_10480, ribB.
6. 5-Amino-6-(1-D-ribitylamino)uracil + L-3,4-Dihydroxybutan-2-one 4-phosphate => 6,7-Dimethyl-8-(D-ribityl)lumazine. 5-Amino-6-(1-D-ribitylamino)uracil + L-3,4-Dihydroxybutan-2-one 4-phosphate <=> 6,7-Dimethyl-8-(D-ribityl)lumazine + 2 H2O + Orthophosphate (R04457, EC 2.5.1.78). Catalysed by 6,7-dimethyl-8-ribityllumazine synthase: KQP88_06625, ribE (KQP88_21575).
7. 6,7-Dimethyl-8-(D-ribityl)lumazine => Riboflavin. 2 6,7-Dimethyl-8-(D-ribityl)lumazine <=> Riboflavin + 5-Amino-6-(1-D-ribitylamino)uracil (R00066, EC 2.5.1.9). Catalysed by riboflavin synthase: KQP88_21585.
8. Riboflavin => FMN. ATP + Riboflavin <=> ADP + FMN (R00549, EC 2.7.1.26). Catalysed by riboflavin kinase / FMN adenylyltransferase: ribF (KQP88_20725).
9. FMN => FAD. ATP + FMN <=> Diphosphate + FAD (R00161, EC 2.7.7.2). Catalysed by riboflavin kinase / FMN adenylyltransferase: ribF.

[Further reactions]
  FMN => Riboflavin. FMN + H2O <=> Riboflavin + Orthophosphate (R00548, EC 3.1.3.102). Catalysed by FMN hydrolase / 5-amino-6-(5-phospho-D-ribitylamino)uracil phosphatase: KQP88_00940.
  Reduced FMN => Dimethylbenzimidazole. Reduced FMN + Oxygen <=> Dimethylbenzimidazole + D-Erythrose 4-phosphate + H2O (R09083, EC 1.13.11.79). Catalysed by 5,6-dimethylbenzimidazole synthase: bluB (KQP88_17940).
  Dimethylallyl phosphate + Reduced FMN => Prenylated FMNH2. Dimethylallyl phosphate + Reduced FMN <=> Prenylated FMNH2 + Orthophosphate (R11225, EC 2.5.1.129). Catalysed by flavin prenyltransferase: ubiX (KQP88_21350).
  FMN => Reduced FMN. Reduced FMN + NADP+ <=> FMN + NADPH + H+ (R05706, EC 1.5.1.38). Catalysed by FMN reductase: ssuE (KQP88_08580).
  Dimethylallyl diphosphate => Dimethylallyl phosphate. Dimethylallyl diphosphate + H2O <=> Dimethylallyl phosphate + Orthophosphate (R12896, EC 3.6.1.-). Catalysed by ADP-ribose diphosphatase: KQP88_02620.

This pathway is Riboflavin metabolism - Pseudomonas lijiangensis.
KEGG pathway plij00740
Class: Metabolism > Metabolism of cofactors and vitamins

[Modules complete in this genome]
  Riboflavin biosynthesis, plants and bacteria, GTP => riboflavin/FMN/FAD (M00125)
